Nucleotide-sugar metabolism in Vagococcus bubulae

Class: Carbohydrate metabolism. Proteins placed by automatic annotation (unreviewed entries).

Member: UTP--glucose-1-phosphate uridylyltransferase (EC 2.7.7.9). Genes: CBF36_03360 (A0A429ZNM2)
  alpha-D-glucose 1-phosphate + UTP + H(+) = UDP-alpha-D-glucose + diphosphate [RHEA:19889]
